Organism: Acer truncatum
Source: MapMan bin assignment (PLAZA 5.0)

Genes assigned to this bin (3):
- Atru.chr10.413
- Atru.chr12.1590
- Atru.chr13.1967

MapMan bin: Amino acid metabolism > biosynthesis > pyruvate family > pyruvate-derived amino acids > leucine > 3-isopropylmalate dehydrogenase
Identifier: 4.1.3.2.5.3
Parent bin: Amino acid metabolism > biosynthesis > pyruvate family > pyruvate-derived amino acids > leucine
